# Lipid metabolism > glycerolipid biosynthesis > phosphatidylglycerol

Organism: Ananas comosus
Source: MapMan bin assignment (PLAZA 5.0)

Lipid metabolism > glycerolipid biosynthesis > phosphatidylglycerol > CDP-diacylglycerol synthase (2):
- Aco017523
- Aco018097

Lipid metabolism > glycerolipid biosynthesis > phosphatidylglycerol > phosphatidylglycerophosphate synthase (PGPS) (2):
Aco001515 LOC109709553

Lipid metabolism > glycerolipid biosynthesis > phosphatidylglycerol > phosphatidylglycerophosphate phosphatase (PGPP) (1):
- Aco021733

Lipid metabolism > glycerolipid biosynthesis > phosphatidylglycerol > phosphatidylglycerophosphate phosphatase (PTPMT) (4):
Aco000411 Aco005971 LOC109707649 LOC109717369

Identifier: 5.2.7
Parent bin: Lipid metabolism > glycerolipid biosynthesis
Child terms with annotated genes: Lipid metabolism > glycerolipid biosynthesis > phosphatidylglycerol > CDP-diacylglycerol synthase (2); Lipid metabolism > glycerolipid biosynthesis > phosphatidylglycerol > phosphatidylglycerophosphate synthase (PGPS) (2); Lipid metabolism > glycerolipid biosynthesis > phosphatidylglycerol > phosphatidylglycerophosphate phosphatase (PGPP) (1); Lipid metabolism > glycerolipid biosynthesis > phosphatidylglycerol > phosphatidylglycerophosphate phosphatase (PTPMT) (4)
